Organism: Macaca mulatta

Ligands in cell-cell communication lists:
- GAL: listed by ConnectomeDB2025; inferred from the human pair; PMID 9722565, 9832121
- GALP: listed by ConnectomeDB2025; inferred from the human pair; PMID 15944009
- SPX: listed by ConnectomeDB2025; inferred from the human pair; PMID 24517231, 30305242

Receptor: GALR3